Organism: Calamus simplicifolius
Source: MapMan bin assignment (PLAZA 5.0)

Genes assigned to this bin (3):
- CALSI_Maker00008053
- CALSI_Maker00042285
- CALSI_Maker00042536

MapMan bin: Protein biosynthesis > ribosome biogenesis > small ribosomal subunit (SSU) > SSU proteome > associated component RACK1
Identifier: 17.1.3.1.33
Parent bin: Protein biosynthesis > ribosome biogenesis > small ribosomal subunit (SSU) > SSU proteome
